Pathway: C5-Branched dibasic acid metabolism - Mycolicibacterium tokaiense
KEGG pathway mty00660
Organism: Mycolicibacterium tokaiense (Prokaryotes > Bacteria > Actinomycetota > Mycolicibacterium)
Genes are placed on KEGG's reference pathway by orthology. The organism may not use every step.
Class: Metabolism > Carbohydrate metabolism

Isoleucine biosynthesis, pyruvate => 2-oxobutanoate (module M00535, partly present)
(1) Pyruvate => (R)-2-Methylmalate. Reaction R07399. No gene is listed for this step.
(2) (R)-2-Methylmalate <=> 2-Methylmaleate. (R)-2-Methylmalate <=> 2-Methylmaleate + H2O (R03896, EC 4.2.1.35). Catalysed by 3-isopropylmalate/(R)-2-methylmalate dehydratase large subunit: MTOK_25240, leuC (MTOK_39550); 3-isopropylmalate/(R)-2-methylmalate dehydratase small subunit: MTOK_25230, leuD (MTOK_39560).
(3) 2-Methylmaleate <=> D-erythro-3-Methylmalate. 2-Methylmaleate + H2O <=> D-erythro-3-Methylmalate (R03898, EC 4.2.1.35). Catalysed by 3-isopropylmalate/(R)-2-methylmalate dehydratase large subunit: MTOK_25240, leuC; 3-isopropylmalate/(R)-2-methylmalate dehydratase small subunit: MTOK_25230, leuD.
(4) D-erythro-3-Methylmalate <=> 2-Oxobutanoate. 2-Oxobutanoate + CO2 + NADH + H+ <=> D-erythro-3-Methylmalate + NAD+ (R00994, EC 1.1.1.85). Catalysed by 3-isopropylmalate dehydrogenase: leuB (MTOK_39480).

Further reactions
* Pyruvate => Parapyruvate. Parapyruvate <=> 2 Pyruvate (R00008, EC 4.1.3.17). Catalysed by 4-hydroxy-4-methyl-2-oxoglutarate aldolase: MTOK_20980, MTOK_43080.
* Pyruvate => (S)-2-Acetolactate. (S)-2-Acetolactate + CO2 <=> 2 Pyruvate (R00226, EC 2.2.1.6). Catalysed by acetolactate synthase I/II/III large subunit: MTOK_00790, MTOK_14590, ilvX (MTOK_23160), ilvB (MTOK_39400), MTOK_41020, MTOK_52610, MTOK_55620; acetolactate synthase I/III small subunit: ilvH (MTOK_39410).
* Itaconate <=> Itaconyl-CoA. ATP + Itaconate + CoA <=> ADP + Orthophosphate + Itaconyl-CoA (R02404, EC 6.2.1.5). Catalysed by succinyl-CoA synthetase alpha subunit: sucD (MTOK_27860); succinyl-CoA synthetase beta subunit: sucC (MTOK_27850).
* Itaconyl-CoA <=> Itaconate. Succinyl-CoA + Itaconate <=> Succinate + Itaconyl-CoA (R02407, EC 2.8.3.-). Catalysed by itaconate CoA-transferase: MTOK_12000.
* (S)-2-Methylmalate <=> (3S)-Citramalyl-CoA. Succinyl-CoA + (S)-2-Methylmalate <=> Succinate + (3S)-Citramalyl-CoA (R03154, EC 2.8.3.22). Catalysed by itaconate CoA-transferase: MTOK_12000.
